Coenzyme F0 biosynthesis in Microbacterium immunditiarum

Class: Cofactor biosynthesis. Proteins placed by automatic annotation (unreviewed entries).

Member: 7,8-didemethyl-8-hydroxy-5-deazariboflavin synthase (EC 4.3.1.32). Genes: BJ991_000205 (A0A7Y9GKL6)
  5-amino-5-(4-hydroxybenzyl)-6-(D-ribitylimino)-5,6-dihydrouracil + S-adenosyl-L-methionine = 7,8-didemethyl-8-hydroxy-5-deazariboflavin + 5'-deoxyadenosine + L-methionine + NH4(+) + H(+) [RHEA:55204]
